Pathway: Pantothenate and CoA biosynthesis - Paenibacillus azoreducens
KEGG pathway pazr00770
Organism: Paenibacillus azoreducens (Prokaryotes > Bacteria > Bacilli > Paenibacillus)
The steps and any description are KEGG's general ones. This genome's genes are matched to them by orthology.
Only part of this genome's gene assignments is listed here.
Class: Metabolism > Metabolism of cofactors and vitamins

[Reactions]
Pyruvate => (S)-2-Acetolactate. (S)-2-Acetolactate + CO2 <=> 2 Pyruvate (R00226, EC 2.2.1.6). Catalysed by acetolactate synthase I/III small subunit: ilvN (PAJ34TS1_52580).
